Organism: Zea mays B97
Source: MaizeGDB_E2P2_B97 E2P2 pathway table (computationally predicted pathway/genome database)

Steps:
1. (S)-(+)-allantoin + H2O => H+ + allantoate (EC 3.5.2.5)
   enzyme: allantoinase, encoded by Zm00018ab141720, Zm00018ab455340
2. H2O + allantoate => (S)-ureidoglycolate + urea (EC 3.5.3.4)
   no enzyme is linked to this step in the database

Genes (2): Zm00018ab141720, Zm00018ab455340

This is the pathway allantoin degradation to ureidoglycolate I (urea producing)

Identifier: PWY-5697
Pathway class: Allantoin Degradation
Evidence in the reference record: computational

Summary (from the reference record of this pathway):
Many organisms that degrade (S)-(+)-allantoin do so with the concomitant production of urea. There are two steps in which urea can form during allantoin degradation, and the first of them is the conversion of allantoate to (S)-ureidoglycolate (other organisms can perform this conversion with production of ammonia, see allantoin degradation to ureidoglycolate II (ammonia producing)). The enzyme responsible for this reaction is allantoicase, also known as allantoate amidinohydrolase. The urea that is formed is usually broken down to ammonia, either directly, by the enzyme urease, or in two steps, via the intermediate urea-1-carboxylate (see Urea Degradation).
